Nitrate reduction (assimilation) in Kribbella turkmenica

Class: Nitrogen metabolism. Proteins placed by automatic annotation (unreviewed entries).

Member: assimilatory sulfite reductase (ferredoxin) (EC 1.8.7.1). Genes: nirB (E1218_31675, A0A4R4W998)
  hydrogen sulfide + 6 oxidized [2Fe-2S]-[ferredoxin] + 3 H2O = sulfite + 6 reduced [2Fe-2S]-[ferredoxin] + 7 H(+) [RHEA:23132]
